Taurine and hypotaurine metabolism - Egretta garzetta (little egret)
KEGG pathway egz00430
Organism: Egretta garzetta (little egret) (Eukaryotes > Animals > Birds > other Neoaves)
Derived from the reference map by orthology, which does not show that the pathway is active here.
Class: Metabolism > Metabolism of other amino acids

Reactions
  L-Cysteine => 3-Sulfino-L-alanine. L-Cysteine + Oxygen <=> 3-Sulfino-L-alanine (R00893, EC 1.13.11.20). Catalysed by cysteine dioxygenase: CDO1 (104122487).
  L-Cysteate => Taurine. L-Cysteate <=> Taurine + CO2 (R01682, EC 4.1.1.15, 4.1.1.29). Catalysed by glutamate decarboxylase: GAD2 (104122427), GAD1 (104128048); sulfinoalanine decarboxylase / aspartate 1-decarboxylase: GADL1 (104122958).
  Taurine => 5-L-Glutamyl-taurine. (5-L-Glutamyl)-peptide + Taurine <=> Peptide + 5-L-Glutamyl-taurine (R01687, EC 2.3.2.2). Catalysed by gamma-glutamyltranspeptidase / glutathione hydrolase: GGT7 (104125334); gamma-glutamyltranspeptidase / glutathione hydrolase / leukotriene-C4 hydrolase: GGT1 (104130094), GGT5 (104130095).
  Taurine => Taurocholate. Choloyl-CoA + Taurine <=> CoA + Taurocholate (R03720, EC 2.3.1.65). Catalysed by bile acid-CoA:amino acid N-acyltransferase: BAAT (104134405).
  3-Sulfino-L-alanine => Hypotaurine. 3-Sulfino-L-alanine <=> Hypotaurine + CO2 (R02466, EC 4.1.1.15, 4.1.1.29). Catalysed by glutamate decarboxylase: GAD2, GAD1; sulfinoalanine decarboxylase / aspartate 1-decarboxylase: GADL1.
  Hypotaurine => Taurine. Hypotaurine + NADPH + H+ + Oxygen <=> Taurine + NADP+ + H2O (R12959, EC 1.8.1.-). Catalysed by dimethylaniline monooxygenase (N-oxide forming) / hypotaurine monooxygenase: 104132066, 104132067, 104132105, FMO5 (104132117), 104132118.

Compounds on the reference map, across all species
Pyruvate; Acetyl-CoA; L-Glutamate; 2-Oxoglutarate; Acetate; L-Alanine; Acetaldehyde; Sulfite; L-Cysteine; Acetyl phosphate; Taurine; L-Cysteate; Hypotaurine; Sulfoacetaldehyde; 3-Sulfino-L-alanine; Cysteamine; Taurocyamine; N-Phosphotaurocyamine; Taurocholate; 2-Hydroxyethanesulfonate; 5-L-Glutamyl-taurine; Aminoacetaldehyde; Sulfoacetate; Sulfoacetyl-CoA

Related pathways
  Cysteine and methionine metabolism; Glutathione metabolism; Pyruvate metabolism; Sulfur metabolism
